Citrate cycle (TCA cycle) - Komagataella phaffii
KEGG pathway ppa00020
Organism: Komagataella phaffii (Eukaryotes > Fungi > Ascomycetes > Pichiomycetes)
Projected from a reference pathway through KEGG orthologs, so not all of it need apply to this organism.
Class: Metabolism > Carbohydrate metabolism

The citrate cycle (TCA cycle, Krebs cycle) is an important aerobic pathway for the final steps of the oxidation of carbohydrates and fatty acids. The cycle starts with acetyl-CoA, the activated form of acetate, derived from glycolysis and pyruvate oxidation for carbohydrates and from beta oxidation of fatty acids. The two-carbon acetyl group in acetyl-CoA is transferred to the four-carbon compound of oxaloacetate to form the six-carbon compound of citrate. In a series of reactions two carbons in citrate are oxidized to CO2 and the reaction pathway supplies NADH for use in the oxidative phosphorylation and other metabolic processes. The pathway also supplies important precursor metabolites including 2-oxoglutarate. At the end of the cycle the remaining four-carbon part is transformed back to oxaloacetate. According to the genome sequence data, many organisms seem to lack genes for the full cycle, but contain genes for specific segments.

Citrate cycle (TCA cycle, Krebs cycle) (module M00009, complete in this genome)
Step 1: Acetyl-CoA + Oxaloacetate <=> Citrate. Citrate + CoA <=> Acetyl-CoA + H2O + Oxaloacetate (R00351, EC 2.3.3.1). Catalysed by citrate synthase: PAS_chr1-1_0475.
Step 2: Citrate <=> Isocitrate. Citrate <=> cis-Aconitate + H2O (R01325, EC 4.2.1.3). Catalysed by aconitate hydratase: PAS_chr1-3_0104. Then: Isocitrate <=> cis-Aconitate + H2O (R01900, EC 4.2.1.3). Catalysed by aconitate hydratase: PAS_chr1-3_0104. Alternatively: Citrate <=> Isocitrate (R01324, EC 4.2.1.3). Catalysed by aconitate hydratase: PAS_chr1-3_0104.
Step 3: Isocitrate => 2-Oxoglutarate. Isocitrate + NADP+ <=> Oxalosuccinate + NADPH + H+ (R01899, EC 1.1.1.42). Catalysed by isocitrate dehydrogenase: PAS_chr1-1_0233, PAS_chr2-1_0580. Then: Oxalosuccinate <=> 2-Oxoglutarate + CO2 (R00268, EC 1.1.1.42). Catalysed by isocitrate dehydrogenase: PAS_chr1-1_0233, PAS_chr2-1_0580. Alternatively: Isocitrate + NADP+ <=> 2-Oxoglutarate + CO2 + NADPH + H+ (R00267, EC 1.1.1.42). Catalysed by isocitrate dehydrogenase: PAS_chr1-1_0233, PAS_chr2-1_0580. Alternatively: Isocitrate + NAD+ <=> 2-Oxoglutarate + CO2 + NADH + H+ (R00709, EC 1.1.1.41). Catalysed by isocitrate dehydrogenase (NAD+): PAS_chr2-1_0120, PAS_chr4_0580.
Step 4: 2-Oxoglutarate + Enzyme N6-(lipoyl)lysine => [Dihydrolipoyllysine-residue succinyltransferase] S-succinyldihydrolipoyllysine. 2-Oxoglutarate + Thiamin diphosphate <=> 3-Carboxy-1-hydroxypropyl-ThPP + CO2 (R00621, EC 1.2.4.2). Catalysed by 2-oxoglutarate dehydrogenase E1 component: PAS_chr2-1_0089. Then: 3-Carboxy-1-hydroxypropyl-ThPP + Enzyme N6-(lipoyl)lysine <=> [Dihydrolipoyllysine-residue succinyltransferase] S-succinyldihydrolipoyllysine + Thiamin diphosphate (R03316, EC 1.2.4.2). Catalysed by 2-oxoglutarate dehydrogenase E1 component: PAS_chr2-1_0089. Alternatively: 2-Oxoglutarate + Enzyme N6-(lipoyl)lysine <=> [Dihydrolipoyllysine-residue succinyltransferase] S-succinyldihydrolipoyllysine + CO2 (R01700, EC 1.2.4.2). Catalysed by 2-oxoglutarate dehydrogenase E1 component: PAS_chr2-1_0089.
Step 5: [Dihydrolipoyllysine-residue succinyltransferase] S-succinyldihydrolipoyllysine <=> Succinyl-CoA + Enzyme N6-(dihydrolipoyl)lysine. Succinyl-CoA + Enzyme N6-(dihydrolipoyl)lysine <=> CoA + [Dihydrolipoyllysine-residue succinyltransferase] S-succinyldihydrolipoyllysine (R02570, EC 2.3.1.61). Catalysed by 2-oxoglutarate dehydrogenase E2 component (dihydrolipoamide succinyltransferase): PAS_chr1-3_0094.
Step 6: Enzyme N6-(dihydrolipoyl)lysine <=> Enzyme N6-(lipoyl)lysine. Enzyme N6-(dihydrolipoyl)lysine + NAD+ <=> Enzyme N6-(lipoyl)lysine + NADH + H+ (R07618, EC 1.8.1.4). Catalysed by dihydrolipoyl dehydrogenase: PAS_chr2-2_0048.
Step 7: Succinyl-CoA <=> Succinate. GTP + Succinate + CoA <=> GDP + Orthophosphate + Succinyl-CoA (R00432, EC 6.2.1.4). Catalysed by succinyl-CoA synthetase alpha subunit: PAS_chr3_0831; succinyl-CoA synthetase beta subunit: PAS_chr2-2_0407. Alternatively: ITP + Succinate + CoA <=> IDP + Orthophosphate + Succinyl-CoA (R00727, EC 6.2.1.4). Catalysed by succinyl-CoA synthetase alpha subunit: PAS_chr3_0831; succinyl-CoA synthetase beta subunit: PAS_chr2-2_0407.
Step 8: Succinate <=> Fumarate. Quinone + Succinate <=> Hydroquinone + Fumarate (R02164, EC 1.3.5.1). Catalysed by succinate dehydrogenase (ubiquinone) flavoprotein subunit: PAS_chr4_0733; succinate dehydrogenase (ubiquinone) iron-sulfur subunit: PAS_chr3_1111; succinate dehydrogenase (ubiquinone) cytochrome b560 subunit: PAS_chr1-4_0487; succinate dehydrogenase (ubiquinone) membrane anchor subunit: PAS_chr2-2_0283, PAS_chr3_0424.
Step 9: Fumarate <=> (S)-Malate. (S)-Malate <=> Fumarate + H2O (R01082, EC 4.2.1.2). Catalysed by fumarate hydratase, class II: PAS_chr3_0647.
Step 10: (S)-Malate <=> Oxaloacetate. (S)-Malate + NAD+ <=> Oxaloacetate + NADH + H+ (R00342, EC 1.1.1.37). Catalysed by malate dehydrogenase: PAS_chr2-1_0238, PAS_chr4_0815.

Pyruvate oxidation, pyruvate => acetyl-CoA (module M00307, complete in this genome)
Step 1: Pyruvate + Thiamin diphosphate => 2-(alpha-Hydroxyethyl)thiamine diphosphate. Pyruvate + Thiamin diphosphate <=> 2-(alpha-Hydroxyethyl)thiamine diphosphate + CO2 (R00014, EC 1.2.4.1). Catalysed by pyruvate dehydrogenase E1 component subunit alpha: PAS_chr2-2_0294; pyruvate dehydrogenase E1 component subunit beta: PAS_chr1-4_0593.
Step 2: 2-(alpha-Hydroxyethyl)thiamine diphosphate + Enzyme N6-(lipoyl)lysine <=> [Dihydrolipoyllysine-residue acetyltransferase] S-acetyldihydrolipoyllysine + Thiamin diphosphate (R03270, EC 1.2.4.1). Catalysed by pyruvate dehydrogenase E1 component subunit alpha: PAS_chr2-2_0294; pyruvate dehydrogenase E1 component subunit beta: PAS_chr1-4_0593.
Step 3: [Dihydrolipoyllysine-residue acetyltransferase] S-acetyldihydrolipoyllysine <=> Acetyl-CoA + Enzyme N6-(dihydrolipoyl)lysine. Acetyl-CoA + Enzyme N6-(dihydrolipoyl)lysine <=> CoA + [Dihydrolipoyllysine-residue acetyltransferase] S-acetyldihydrolipoyllysine (R02569, EC 2.3.1.12). Catalysed by pyruvate dehydrogenase E2 component (dihydrolipoyllysine-residue acetyltransferase): PAS_chr1-1_0050.
Alternative to steps 1-3: Pyruvate => Acetyl-CoA. Pyruvate + CoA + NAD+ <=> Acetyl-CoA + CO2 + NADH + H+ (R00209, EC 1.2.1.104). Catalysed by pyruvate dehydrogenase E1 component subunit alpha: PAS_chr2-2_0294; pyruvate dehydrogenase E1 component subunit beta: PAS_chr1-4_0593; dihydrolipoyl dehydrogenase: PAS_chr2-2_0048; pyruvate dehydrogenase E2 component (dihydrolipoyllysine-residue acetyltransferase): PAS_chr1-1_0050.
Step 4: Enzyme N6-(dihydrolipoyl)lysine <=> Enzyme N6-(lipoyl)lysine. Reaction R07618 (PAS_chr2-2_0048), as in step 6 of module M00009.

Further reactions
Oxaloacetate => Phosphoenolpyruvate. ATP + Oxaloacetate <=> ADP + Phosphoenolpyruvate + CO2 (R00341, EC 4.1.1.49). Catalysed by phosphoenolpyruvate carboxykinase (ATP): PAS_FragB_0061.
Pyruvate => Oxaloacetate. ATP + Pyruvate + HCO3- <=> ADP + Orthophosphate + Oxaloacetate (R00344, EC 6.4.1.1). Catalysed by pyruvate carboxylase: PAS_chr2-2_0024.

Compounds on the reference map, across all species
Pyruvate; Acetyl-CoA; 2-Oxoglutarate; Oxaloacetate; Succinate; Thiamin diphosphate; Phosphoenolpyruvate; Succinyl-CoA; Fumarate; (S)-Malate; Citrate; Isocitrate; cis-Aconitate; 2-(alpha-Hydroxyethyl)thiamine diphosphate; Oxalosuccinate; 3-Carboxy-1-hydroxypropyl-ThPP; Enzyme N6-(lipoyl)lysine; Enzyme N6-(dihydrolipoyl)lysine; [Dihydrolipoyllysine-residue succinyltransferase] S-succinyldihydrolipoyllysine; [Dihydrolipoyllysine-residue acetyltransferase] S-acetyldihydrolipoyllysine

Modules complete in this genome
Citrate cycle, first carbon oxidation, oxaloacetate => 2-oxoglutarate (M00010)
Citrate cycle, second carbon oxidation, 2-oxoglutarate => oxaloacetate (M00011)
Gluconeogenesis, oxaloacetate => fructose-6P (M00003)
Citrate cycle (TCA cycle, Krebs cycle) (M00009)
Pyruvate oxidation, pyruvate => acetyl-CoA (M00307)

Related pathways
Glycolysis / Gluconeogenesis; Ascorbate and aldarate metabolism; Fatty acid biosynthesis; Fatty acid elongation; Fatty acid degradation; Oxidative phosphorylation; Arginine biosynthesis; Alanine, aspartate and glutamate metabolism; Valine, leucine and isoleucine degradation; Tyrosine metabolism; D-Amino acid metabolism; Glyoxylate and dicarboxylate metabolism
